Iron-sulfur cluster biosynthesis in Paraburkholderia phytofirmans OLGA172

Class: Cofactor biosynthesis. Proteins placed by automatic annotation (unreviewed entries).

Member: cysteine desulfurase (EC 2.8.1.7). Genes: iscS (AYM40_13370, A0A160FL51)
  (sulfur carrier)-H + L-cysteine = (sulfur carrier)-SH + L-alanine [RHEA:43892]
